Organism: Dickeya fangzhongdai. Proteins placed by automatic annotation (unreviewed entries).

Sub-pathway: L-homoserine from L-aspartate
Step 1 of 3: aspartate kinase (EC 2.7.2.4). Genes: CVE23_19975 (A0A2K8QRB4)
  L-aspartate + ATP = 4-phospho-L-aspartate + ADP [RHEA:23776]
Step 1 of 3: aspartate kinase (EC 2.7.2.4); homoserine dehydrogenase (EC 1.1.1.3). Genes: CVE23_19265 (A0A2K8QQZ9), metL (CVE23_21235, A0A2K8QS14)
  L-aspartate + ATP = 4-phospho-L-aspartate + ADP [RHEA:23776]
  L-homoserine + NAD(+) = L-aspartate 4-semialdehyde + NADH + H(+) [RHEA:15757]
  L-homoserine + NADP(+) = L-aspartate 4-semialdehyde + NADPH + H(+) [RHEA:15761]
Step 2 of 3: aspartate-semialdehyde dehydrogenase (EC 1.2.1.11). Genes: asd (CVE23_20735, A0A2K8QSX0)
  L-aspartate 4-semialdehyde + phosphate + NADP(+) = 4-phospho-L-aspartate + NADPH + H(+) [RHEA:24284]

Sub-pathway: L-methionine from L-homocysteine (MetE route)
Step 1 of 1: 5-methyltetrahydropteroyltriglutamate--homocysteine S-methyltransferase (EC 2.1.1.14). Genes: metE (CVE23_00935, A0A2K8QGP3)
  5-methyltetrahydropteroyltri-L-glutamate + L-homocysteine = tetrahydropteroyltri-L-glutamate + L-methionine [RHEA:21196]

Sub-pathway: L-methionine from L-homocysteine (MetH route)
Step 1 of 1: methionine synthase (EC 2.1.1.13). Genes: CVE23_20005 (A0A2K8QTD4)
  (6S)-5-methyl-5,6,7,8-tetrahydrofolate + L-homocysteine = (6S)-5,6,7,8-tetrahydrofolate + L-methionine [RHEA:11172]

Sub-pathway: O-succinyl-L-homoserine from L-homoserine
Step 1 of 1: homoserine O-succinyltransferase (EC 2.3.1.46). Genes: metAS (CVE23_20030, A0A2K8QRC5)
  L-homoserine + succinyl-CoA = O-succinyl-L-homoserine + CoA [RHEA:22008]

Pathway: L-methionine biosynthesis via de novo pathway (amino-acid biosynthesis) in Dickeya fangzhongdai.
